# Protein modification > cysteine disulfide formation > chloroplast > protein disulfide isomerase (SCO2/CYO1)

Organism: Ceratophyllum demersum
Source: MapMan bin assignment (PLAZA 5.0)

Genes assigned to this bin (2):
- CDE03G0325
- CDE04G2473

Identifier: 18.12.2.3
Parent bin: Protein modification > cysteine disulfide formation > chloroplast
